L-cysteine biosynthesis in Bursaphelenchus xylophilus

Class: Amino-acid biosynthesis. Proteins placed by automatic annotation (unreviewed entries).

Other members. Genes: BXYJ_LOCUS3890 (A0A1I7RPU1), BXYJ_LOCUS11115 (A0A811LVE0)
